Protein translocation > nucleus > nucleocytoplasmic transport > cargo receptor activities > import karyopherin (IMPA)
Zea mays, MapMan bin assignment (PLAZA 5.0)

Identifier: 23.5.1.2.1
Parent bin: Protein translocation > nucleus > nucleocytoplasmic transport > cargo receptor activities

Genes assigned to this bin (5):
LOC100193437, LOC100273684, LOC100282153, LOC100283608, LOC103649953
